Organism: Rattus norvegicus (translated from human by orthology)

Regulation collected from pathway and interaction resources:
- Lrrk2 activates [this gene product] [HINT, IntAct, PhosphoSite, REACH, SIGNOR, Sparser; PMID 26824392, 32017888, 29308544, 29357897, 29482628, 30209220, 31054512, 32227113, 33546409, 33887226]
- Rab3ip (Rab-3A-interacting protein) activates [this gene product] [BioGRID, DIP, HINT, HPRD, IntAct, Lit-BM-17, SPIKE, Wang; PMID 26918858, 20308558, 26258637, 21273506, 24072714, 26824392, 12221131, 123217, 27173435, 16189514]
- Map3k7 (Mitogen-activated protein kinase kinase kinase 7) activates [this gene product] [KEGG, PhosphoSite, SIGNOR; PMID 30709905, 31292254, 32017888, 32227113, 32601174, 33887226, 34088839, 34914695]
- Pink1 (Serine/threonine-protein kinase PINK1, mitochondrial) inhibits [this gene product] [REACH, RLIMS-P, SIGNOR, Sparser; PMID 26471730, 27070490, 28860483, 31361120, 32227113]
- Cep290 activates [this gene product] [SIGNOR; PMID 18694559]
- Map4k2 acts on [this gene product] [HPRD, Lit-BM-17, PhosphoPoint; PMID 8643544]
- Stk24 (Serine/threonine-protein kinase 24) activates [this gene product] [PhosphoSite, SIGNOR; PMID 32227113]
- Signalling regulators without a cited paper, each activates [this gene product]: A0A8I6A2T9, Gsk3b, Nr2c2, Prkaca, Prkcd, Raf1 [KEGG]
- Signalling regulators without a cited paper, each inhibits [this gene product]: Il1a [Wang]; Ppp2ca, Ppp2cal1 [KEGG]
- Phosphorylation at Thr72 by Lrrk2 [PhosphoSite, REACH, SIGNOR, Sparser; PMID 29308544, 29357897, 29482628, 30209220, 31054512, 32227113, 33546409, 33887226]; Map3k7 [PhosphoSite, SIGNOR; PMID 32227113]; Stk24 [PhosphoSite, SIGNOR; PMID 32227113]
- Phosphorylation at Ser111 by Pink1 [REACH, RLIMS-P, SIGNOR, Sparser; PMID 26471730, 27070490, 28860483, 31361120, 32227113]
- Binding partners, no direction known: A0A8I6AMJ6 [HINT, IntAct; PMID 29125462, 32017888, 33887226]; Gdi2 [HINT, HPRD, SPIKE; PMID 10512627, 25860027, 26824392, 29125462, 35271311, 16189514]; LOC120100841 [HINT, HPRD, IntAct, Lit-BM-17, SPIKE; PMID 16541104, 26824392, 29125462, 33961781]; Micall2 [HINT, KEGG; PMID 26824392, 29125462]; Ocrl [HINT, HPRD, IntAct, Lit-BM-17, SPIKE; PMID 16902405, 21378754, 26824392, 29125462]; Optn [HINT, HPRD, IntAct, Lit-BM-17, SPIKE; PMID 11137014, 20388642, 22854040, 23357852, 20085643, 20161783, 20634958, 16189514]; Rabif [HINT, HPRD, IntAct, Lit-BM-17, SPIKE; PMID 16541104, 26824392, 29125462, 33961781]; Spag9 [HINT, IntAct; PMID 29125462, 32017888]; Sytl4 [HINT, HPRD, SPIKE; PMID 12176990, 23140275, 26824392, 29125462, 11773082, 16189514]

Target: Rab8a
Identifier: P35280
Protein name: Ras-related protein Rab-8A